(S)-3-hydroxy-3-methylglutaryl-CoA degradation in Cytospora leucostoma

Class: Metabolic intermediate metabolism. Proteins placed by automatic annotation (unreviewed entries).

Sub-pathway: acetoacetate from (S)-3-hydroxy-3-methylglutaryl-CoA
Step 1 of 1: hydroxymethylglutaryl-CoA lyase (EC 4.1.3.4). Genes: VPNG_07865 (A0A423WGS8)
  (3S)-3-hydroxy-3-methylglutaryl-CoA = acetoacetate + acetyl-CoA [RHEA:24404]
